RNA biosynthesis > RNA polymerase III-dependent transcription > TATA-box-binding protein (TBP)
Durio zibethinus, MapMan bin assignment (PLAZA 5.0)

Identifier: 15.4.1
Parent bin: RNA biosynthesis > RNA polymerase III-dependent transcription

Genes assigned to this bin (8):
- Duzib106G0023
- Duzib106G0138
- Duzib106G0576
- Duzib106G1867
- Duzib128G0762
- Duzib160G0419
- Duzib177G0320
- Duzib177G0568
